MapMan bin: Solute transport > carrier-mediated transport > IT superfamily > proton:sodium cation antiporter (NHD)
Species: Solanum lycopersicum
Database: MapMan bin assignment (MapMan store resource 539)
Identifier: 24.2.7.3
Parent bin: Solute transport > carrier-mediated transport > IT superfamily

Genes assigned to this bin (1):
- LOC101251442 (sodium/proton antiporter 1)
